Betaine biosynthesis via choline pathway in Paracoccus aminovorans

Class: Amine and polyamine biosynthesis. Proteins placed by automatic annotation (unreviewed entries).

Sub-pathway: betaine aldehyde from choline (cytochrome c reductase route)
Step 1 of 1: choline dehydrogenase (EC 1.1.99.1). Genes: SAMN04488021_10653 (A0A1I2YWD8)
  choline + A = betaine aldehyde + AH2 [RHEA:17433]

Not placed at a step:
Other members. Genes: betI (SAMN04488021_10651, A0A1I2YWB2)
